AMP biosynthesis via salvage pathway in Natronoglycomyces albus

Class: Purine metabolism. Proteins placed by automatic annotation (unreviewed entries).

Sub-pathway: AMP from ADP
Step 1 of 1: adenylate kinase (EC 2.7.4.3). Genes: adk (JQS30_12155, A0A895XQH3)
  AMP + ATP = 2 ADP [RHEA:12973]
